# Protein export - Vulpes lagopus (Arctic fox)
KEGG pathway vlg03060
Organism: Vulpes lagopus (Arctic fox) (Eukaryotes > Animals > Mammals > Carnivora)
Derived from the reference map by orthology, which does not show that the pathway is active here.
Class: Genetic Information Processing > Folding, sorting and degradation

The protein export is the active transport of proteins from the cytoplasm to the exterior of the cell, or to the periplasmic compartment in Gram-negative bacteria. The sec dependent pathway is the general protein export system that transports newly synthesized proteins into or across the cell membrane. The translocation channel is formed from a conserved trimeric membrane protein complex, called the Sec61/SecY complex. The twin-arginine translocation (Tat) pathway is another protein transport system that transports folded proteins in bacteria, archaea, and chloroplasts. Many Tat systems comprise three functionally different membrane proteins, TatA, TatB, and TatC, but TatA and TatE seem to have overlapping functions, with TatA having by far the more important role.

Genes:
* GET3 (121494172): ATPase GET3 [K01551; EC 7.3.2.7, 7.3.-.-]
* 121495572: LOW QUALITY PROTEIN: ATPase GET3-like [K01551; EC 7.3.2.7, 7.3.-.-]
* SRP19 (121489865): signal recognition particle subunit SRP19 [K03105]
* SRP54 (121493492): signal recognition particle 54 kDa protein [K03106; EC 3.6.5.4]
* SRP68 (121473677): signal recognition particle subunit SRP68 [K03107]
* SRP72 (121473376): signal recognition particle subunit SRP72 [K03108]
* SRP9 (121499437): signal recognition particle subunit SRP9 [K03109]
* OXA1L (121493051): YidC/Oxa1 family membrane protein insertase [K03217]
* SEC61G (121472343): protein transport protein SEC61 subunit gamma and related proteins [K07342]
* SEC61B (121495942): protein transport protein SEC61 subunit beta [K09481]
* HSPA5 (121473875): endoplasmic reticulum chaperone BiP [K09490; EC 5.6.1.10]
* SEC63 (121493227): translocation protein SEC63 [K09540]
* IMMP1L (121501440): mitochondrial inner membrane protease subunit 1 [K09647; EC 3.4.21.-]
* IMMP2L (121474656): mitochondrial inner membrane protease subunit 2 [K09648; EC 3.4.21.-]
* SEC61A1 (121495549): protein transport protein SEC61 subunit alpha [K10956]
* SEC61A2 (121496798): protein transport protein SEC61 subunit alpha [K10956]
* SEC62 (121477456): translocation protein SEC62 [K12275]
* SPCS1 (121495820): signal peptidase complex subunit 1 [K12946; EC 3.4.-.-]
* SPCS2 (121476314): signal peptidase complex subunit 2 [K12947; EC 3.4.-.-]
* SPCS3 (121489628): signal peptidase complex subunit 3 [K12948; EC 3.4.-.-]
* SEC11C (121481798): signal peptidase complex catalytic subunit SEC11C isoform X1 [K13280; EC 3.4.21.89]
* SEC11A (121489060): signal peptidase complex catalytic subunit SEC11A isoform X1 [K13280; EC 3.4.21.89]
* SRPRA (121501002): signal recognition particle receptor subunit alpha [K13431]
* SGTA (121495870): small glutamine-rich tetratricopeptide repeat-containing protein alpha [K16365]
* GET1 (121479411): tail-anchored protein insertion receptor [K22384]
* GET4 (121487179): Golgi to ER traffic protein 4 [K23387]
* UBL4A (121483382): ubiquitin-like protein 4 [K23388]
* BAG6 (121484095): large proline-rich protein BAG6 [K23390]
* TMEM208 (121500277): SRP-independent targeting protein 2 [K27164]
